(R)-mevalonate biosynthesis in Pichia kudriavzevii

Class: Metabolic intermediate biosynthesis. Proteins placed by automatic annotation (unreviewed entries).

Sub-pathway: (R)-mevalonate from acetyl-CoA
Step 3 of 3: hydroxymethylglutaryl-CoA reductase (NADPH) (EC 1.1.1.34). Genes: C5L36_0C09050 (A0A2U9R6J4)
  (R)-mevalonate + 2 NADP(+) + CoA = (3S)-3-hydroxy-3-methylglutaryl-CoA + 2 NADPH + 2 H(+) [RHEA:15989]
